Protein lipoylation via exogenous pathway in Exophiala mesophila

Class: Protein modification. Proteins placed by automatic annotation (unreviewed entries).

Other members. Genes: PV10_08333 (A0A0D1Z1M2)
